Carbohydrate-active enzymes of one genome, by CAZy family (locus or protein name [GenBank protein]).
Glycoside Hydrolases (GH) in 70 proteins; GlycosylTransferases (GT) in 79 proteins; Polysaccharide Lyases (PL) in 1 proteins; Carbohydrate Esterases (CE) in 4 proteins; Carbohydrate-Binding Modules (CBM) in 8 proteins

GH2 (6): J5W79_05855 [QWP74380.1]; J5W79_01875 [QWP73627.1]; J5W79_09705 [QWP72628.1]; J5W79_07580 [QWP72226.1]; J5W79_09710 [QWP72629.1]; J5W79_09715 [QWP72630.1]
GH3 (1): J5W79_12420 (NagZ) [QWP73133.1]
GH13 (2): J5W79_09580 [QWP72605.1]; J5W79_11950 [QWP73047.1]
GH16 (3): J5W79_06440 [QWP74490.1]; J5W79_05545 [QWP74324.1]; J5W79_12415 [QWP74604.1]
GH18 (2): J5W79_12680 [QWP73184.1]; J5W79_11205 [QWP72903.1]
GH20 (13): J5W79_07035 [QWP72124.1]; J5W79_02245 [QWP73698.1]; J5W79_05585 [QWP74332.1]; J5W79_04685 [QWP74162.1]; J5W79_10805 [QWP72831.1]; J5W79_02480 [QWP73745.1]; J5W79_06480 [QWP74498.1]; J5W79_11310 [QWP72924.1]; J5W79_12625 [QWP73173.1]; J5W79_09725 [QWP72632.1]; J5W79_12560 [QWP73160.1]; J5W79_11935 [QWP73044.1]; J5W79_10810 [QWP72832.1]
GH27 (2): J5W79_03940 [QWP74021.1]; J5W79_05805 [QWP74370.1]
GH29 (3): J5W79_02455 [QWP73740.1]; J5W79_00055 [QWP73294.1]; J5W79_01020 [QWP73471.1]
GH29+CBM32 (1): J5W79_05690 [QWP74352.1]
GH31 (1): J5W79_11610 [QWP72982.1]
GH31+CBM32 (1): J5W79_04855 [QWP74195.1]
GH33 (3): J5W79_07140 [QWP72143.1]; J5W79_05840 [QWP74377.1]; J5W79_11795 [QWP73017.1]
GH35 (2): J5W79_09855 (fragment) [QWP72656.1]; J5W79_06195 [QWP74443.1]
GH35+CBM32 (1): J5W79_09860 (fragment) [QWP72657.1]
GH36 (4): J5W79_01400 [QWP73544.1]; J5W79_11255 [QWP72913.1]; J5W79_05640 [QWP74343.1]; J5W79_03160 [QWP73876.1]
GH43 (2): J5W79_06635 [QWP74527.1]; J5W79_06640 [QWP72050.1]
GH57 (1): J5W79_11620 [QWP72984.1]
GH63 (1): J5W79_06485 [QWP74499.1]
GH77 (1): J5W79_09475 [QWP72585.1]
GH84 (3): J5W79_02550 [QWP73759.1]; J5W79_00320 (fragment) [QWP73341.1]; J5W79_00315 (fragment) [QWP73340.1]
GH89 (2): J5W79_03735 [QWP73987.1]; J5W79_00365 [QWP73349.1]
GH95 (3): J5W79_01245 [QWP73514.1]; J5W79_00095 [QWP73301.1]; J5W79_04180 [QWP74066.1]
GH97 (1): J5W79_08050 [QWP72316.1]
GH105 (1): J5W79_05615 [QWP74338.1]
GH109 (2): J5W79_05265 [QWP74274.1]; J5W79_00085 [QWP73299.1]
GH110 (1): J5W79_08470 (fragment) [QWP72393.1]
GH177 (1): J5W79_03780 [QWP73991.1]
GH181 (1): J5W79_08925 [QWP72480.1]
GHnc (2): J5W79_00940 [QWP74533.1]; J5W79_08310 [QWP72364.1]
GT2 (24): J5W79_08240 [QWP72351.1]; J5W79_02960 [QWP73837.1]; J5W79_05135 [QWP74248.1]; J5W79_07015 [QWP72121.1]; J5W79_12335 [QWP73118.1]; J5W79_08340 [QWP72370.1]; J5W79_03005 [QWP73846.1]; J5W79_05140 [QWP74249.1]; J5W79_12330 [QWP73117.1]; J5W79_12270 [QWP73105.1]; J5W79_07005 [QWP72119.1]; J5W79_05125 [QWP74246.1]; J5W79_08355 [QWP72372.1]; J5W79_09240 [QWP72540.1]; J5W79_06285 [QWP74460.1]; J5W79_08295 (fragment) [QWP72361.1]; J5W79_06270 [QWP74457.1]; J5W79_10030 [QWP72690.1]; J5W79_09235 [QWP72539.1]; J5W79_12345 [QWP73120.1]; J5W79_07010 [QWP72120.1]; J5W79_08330 [QWP72368.1]; J5W79_05130 [QWP74247.1]; J5W79_10390 [QWP72753.1]
GT4 (24): J5W79_08350 (fragment) [QWP74573.1]; J5W79_07970 [QWP72302.1]; J5W79_04430 [QWP74115.1]; J5W79_12315 [QWP73114.1]; J5W79_06980 [QWP72114.1]; J5W79_10015 [QWP72687.1]; J5W79_10040 [QWP72692.1]; J5W79_08290 [QWP72360.1]; J5W79_12280 [QWP73107.1]; J5W79_12285 [QWP73108.1]; J5W79_08325 [QWP72367.1]; J5W79_08345 (fragment) [QWP72371.1]; J5W79_08250 [QWP72353.1]; J5W79_12290 [QWP73109.1]; J5W79_08320 [QWP72366.1]; J5W79_02705 (DprA) [QWP73789.1]; J5W79_06260 (fragment) [QWP74455.1]; J5W79_12305 [QWP73112.1]; J5W79_08335 [QWP72369.1]; J5W79_11615 [QWP72983.1]; J5W79_12275 [QWP73106.1]; J5W79_10050 [QWP72694.1]; J5W79_12310 [QWP73113.1]; J5W79_08285 [QWP72359.1]
GT6 (1): J5W79_12815 (fragment) [QWP73210.1]
GT8 (4): J5W79_06290 [QWP74461.1]; J5W79_07000 [QWP72118.1]; J5W79_05145 [QWP74250.1]; J5W79_05150 [QWP74251.1]
GT9 (1): J5W79_06280 [QWP74459.1]
GT10 (4): J5W79_06255 [QWP74454.1]; J5W79_12800 [QWP73207.1]; J5W79_00300 (fragment) [QWP73337.1]; J5W79_12810 [QWP73209.1]
GT19 (1): J5W79_10545 (LpxB) [QWP74590.1]
GT26 (2): J5W79_10055 [QWP72695.1]; J5W79_05525 [QWP74321.1]
GT28 (2): J5W79_06870 (MurG) [QWP72094.1]; J5W79_04965 [QWP74216.1]
GT30 (1): J5W79_02885 [QWP73824.1]
GT31+GT11 (1): J5W79_12820 [QWP73211.1]
GT35 (1): J5W79_01540 (GlgP) [QWP73569.1]
GT51 (4): J5W79_05300 (PbpC) [QWP74279.1]; J5W79_12495 [QWP73148.1]; J5W79_03620 [QWP73967.1]; J5W79_01200 [QWP73505.1]
GT119 (1): J5W79_06875 [QWP72095.1]
GTnc (7): J5W79_04435 [QWP74116.1]; J5W79_12805 (fragment) [QWP73208.1]; J5W79_04505 [QWP74549.1]; J5W79_06985 [QWP72115.1]; J5W79_12825 [QWP73212.1]; J5W79_06245 [QWP74452.1]; J5W79_06405 [QWP74483.1]
PL38 (1): J5W79_06120 [QWP74429.1]
CE4 (1): J5W79_08680 [QWP72434.1]
CE9 (1): J5W79_05110 (NagA) [QWP74243.1]
CE11 (1): J5W79_11345 [QWP72931.1]
CE20 (1): J5W79_02770 [QWP73802.1]
CBM32+GH123 (1): J5W79_06000 [QWP74406.1]
CBM48+GH13 (1): J5W79_10315 [QWP72738.1]
CBM50 (1): J5W79_05870 [QWP74383.1]
CBM51+GH110 (1): J5W79_02910 [QWP73829.1]
CBMnc (1): J5W79_08165 [QWP72337.1]

This is Akkermansia muciniphila AkkB40.